L-phenylalanine biosynthesis in Pedobacter metabolipauper

Class: Amino-acid biosynthesis. Proteins placed by automatic annotation (unreviewed entries).

Sub-pathway: phenylpyruvate from prephenate
Step 1 of 1: prephenate dehydratase (EC 4.2.1.51). Genes: ATK78_4179 (A0A4R6SRT4)
  prephenate + H(+) = 3-phenylpyruvate + CO2 + H2O [RHEA:21648]
